Lipid IV(A) biosynthesis in Flavobacterium subsaxonicum WB 4.1-42 = DSM 21790

Class: Glycolipid biosynthesis. Proteins placed by automatic annotation (unreviewed entries).

Sub-pathway: lipid IV(A) from (3R)-3-hydroxytetradecanoyl-[acyl-carrier-protein] and UDP-N-acetyl-alpha-D-glucosamine
Step 2 of 6: UDP-3-O-acyl-N-acetylglucosamine deacetylase (EC 3.5.1.108); 3-hydroxyacyl-[acyl-carrier-protein] dehydratase (EC 4.2.1.59). Genes: lpxC (Q766_00880, A0A0A2MTC6)
  a UDP-3-O-[(3R)-3-hydroxyacyl]-N-acetyl-alpha-D-glucosamine + H2O = a UDP-3-O-[(3R)-3-hydroxyacyl]-alpha-D-glucosamine + acetate [RHEA:67816]
  a (3R)-hydroxyacyl-[ACP] = a (2E)-enoyl-[ACP] + H2O [RHEA:13097]
Step 6 of 6: tetraacyldisaccharide 4'-kinase (EC 2.7.1.130). Genes: lpxK (Q766_09170, A0A0A2MM98)
  a lipid A disaccharide + ATP = a lipid IVA + ADP + H(+) [RHEA:67840]
